AGORA2 Aeromonas caviae FDAARGOS 72: Pentose phosphate pathway
Organism: Aeromonas caviae FDAARGOS 72
19 reactions and 16 genes.

1. Deoxyribokinase, EC 2.7.1.15
   ATP + 2-deoxy-D-ribose → 2-deoxy-D-ribose 5-phosphate(2-) + ADP + H+  (cytosol)
   Genes: Aeromonas_caviae_FDAARGOS_72__.RAST.CDS.632
   Rhea 30874; KEGG R02750; MetaNetX MNXR97781

2. 2-Deoxy-D-ribose-5-phosphate acetaldehyde-lyase, EC 4.1.2.4
   2-deoxy-D-ribose 5-phosphate(2-) ⇌ Acetaldehyde + Glyceraldehyde 3-phosphate  (cytosol)
   Genes: Aeromonas_caviae_FDAARGOS_72__.RAST.CDS.686 or Aeromonas_caviae_FDAARGOS_72__.RAST.CDS.2144
   MetaNetX MNXR50871

3. 2-dehydro-3-deoxy-D-gluconate-6-phosphate, EC 4.1.2.14
   2-Dehydro-3-deoxy-D-gluconate 6-phosphate ⇌ Glyceraldehyde 3-phosphate + Pyruvate  (cytosol)
   Genes: Aeromonas_caviae_FDAARGOS_72__.RAST.CDS.2456 and Aeromonas_caviae_FDAARGOS_72__.RAST.CDS.2456
   MetaNetX MNXR55318

4. Transaldolase, EC 2.2.1.2
   Glyceraldehyde 3-phosphate + Sedoheptulose 7-phosphate ⇌ D-Erythrose 4-phosphate + D-Fructose 6-phosphate  (cytosol)
   Genes: Aeromonas_caviae_FDAARGOS_72__.RAST.CDS.3816
   KEGG R01827; MetaNetX MNXR104715

5. Sedoheptulose 1,7-bisphosphate D-glyceraldehyde-3-phosphate-lyase, EC 4.1.2.13
   Sedoheptulose 1,7-bisphosphate ⇌ Dihydroxyacetone phosphate + D-Erythrose 4-phosphate  (cytosol)
   Genes: Aeromonas_caviae_FDAARGOS_72__.RAST.CDS.3317
   MetaNetX MNXR2186

6. Transketolase, EC 2.2.1.1
   D-Erythrose 4-phosphate + D-xylulose 5-phosphate(2-) ⇌ D-Fructose 6-phosphate + Glyceraldehyde 3-phosphate  (cytosol)
   Genes: Aeromonas_caviae_FDAARGOS_72__.RAST.CDS.3829
   KEGG R01830; MetaNetX MNXR104869

7. Transketolase, EC 2.2.1.1
   alpha-D-Ribose 5-phosphate + D-xylulose 5-phosphate(2-) ⇌ Glyceraldehyde 3-phosphate + Sedoheptulose 7-phosphate  (cytosol)
   Genes: Aeromonas_caviae_FDAARGOS_72__.RAST.CDS.3829
   MetaNetX MNXR104868

8. ATPSedoheptulose 7-phosphate 1-phosphotransferase, EC 2.7.1.11
   ATP + Sedoheptulose 7-phosphate → ADP + H+ + Sedoheptulose 1,7-bisphosphate  (cytosol)
   Genes: Aeromonas_caviae_FDAARGOS_72__.RAST.CDS.703
   MetaNetX MNXR4174

9. 2-Deoxy-D-Ribose 1-Phosphate 1, 5-Phosphomutase Ec:5.4.2.7
   2-Deoxy-D-ribose 1-phosphate ⇌ 2-deoxy-D-ribose 5-phosphate(2-)  (cytosol)
   Genes: Aeromonas_caviae_FDAARGOS_72__.RAST.CDS.2142
   MetaNetX MNXR4396

10. gluconokinase, EC 2.7.1.12
   ATP + D-gluconate → 6-Phospho-D-gluconate + ADP + H+  (cytosol)
   Genes: Aeromonas_caviae_FDAARGOS_72__.RAST.CDS.2458
   Rhea 19436; KEGG R01737; MetaNetX MNXR100390

11. 6-phosphogluconate dehydratase, EC 4.2.1.12
   6-Phospho-D-gluconate → 2-Dehydro-3-deoxy-D-gluconate 6-phosphate + H2O  (cytosol)
   Genes: Aeromonas_caviae_FDAARGOS_72__.RAST.CDS.2457
   MetaNetX MNXR1874

12. 6-Phosphogluconolactonase, EC 3.1.1.31
   6-phospho-D-glucono-1,5-lactone + H2O → 6-Phospho-D-gluconate + H+  (cytosol)
   Genes: Aeromonas_caviae_FDAARGOS_72__.RAST.CDS.1384
   Rhea 12559; KEGG R02035; MetaNetX MNXR102539

13. Phosphopentomutase, EC 5.4.2.-, 5.4.2.2, 5.4.2.7
   alpha-D-Ribose 1-phosphate ⇌ alpha-D-Ribose 5-phosphate  (cytosol)
   Genes: Aeromonas_caviae_FDAARGOS_72__.RAST.CDS.2142
   MetaNetX MNXR103115

14. Phosphoribosylpyrophosphate Synthetase, EC 2.7.6.1
   ATP + alpha-D-Ribose 5-phosphate ⇌ AMP + H+ + 5-Phospho-alpha-D-ribose 1-diphosphate  (cytosol)
   Genes: Aeromonas_caviae_FDAARGOS_72__.RAST.CDS.3802
   MetaNetX MNXR103215

15. Ribose-5-Phosphate Isomerase, EC 5.3.1.6
   alpha-D-Ribose 5-phosphate ⇌ D-ribulose 5-phosphate(2-)  (cytosol)
   Genes: Aeromonas_caviae_FDAARGOS_72__.RAST.CDS.1053
   MetaNetX MNXR104084

16. Ribulose 5-Phosphate 3-Epimerase, EC 5.1.3.1
   D-ribulose 5-phosphate(2-) ⇌ D-xylulose 5-phosphate(2-)  (cytosol)
   Genes: Aeromonas_caviae_FDAARGOS_72__.RAST.CDS.3784
   KEGG R01529; MetaNetX MNXR104083

17. Ribokinase, EC 2.7.1.15
   ATP + D-ribose → ADP + H+ + alpha-D-Ribose 5-phosphate  (cytosol)
   Genes: Aeromonas_caviae_FDAARGOS_72__.RAST.CDS.632
   MetaNetX MNXR103431

18. D-Ribulokinase, EC 2.7.1.47
   ATP + D-ribulose → ADP + H+ + D-ribulose 5-phosphate(2-)  (cytosol)
   Genes: Aeromonas_caviae_FDAARGOS_72__.RAST.CDS.288

19. L-ribulokinase (L-ribulose), EC 2.7.1.16
   ATP + L-Ribulose → ADP + H+ + L-Ribulose 5-phosphate  (cytosol)
   Genes: Aeromonas_caviae_FDAARGOS_72__.RAST.CDS.288
   MetaNetX MNXR5448

Genes: Aeromonas_caviae_FDAARGOS_72__.RAST.CDS.632, Aeromonas_caviae_FDAARGOS_72__.RAST.CDS.686, Aeromonas_caviae_FDAARGOS_72__.RAST.CDS.2144, Aeromonas_caviae_FDAARGOS_72__.RAST.CDS.2456, Aeromonas_caviae_FDAARGOS_72__.RAST.CDS.2457, Aeromonas_caviae_FDAARGOS_72__.RAST.CDS.3317, Aeromonas_caviae_FDAARGOS_72__.RAST.CDS.2458, Aeromonas_caviae_FDAARGOS_72__.RAST.CDS.703, Aeromonas_caviae_FDAARGOS_72__.RAST.CDS.1384, Aeromonas_caviae_FDAARGOS_72__.RAST.CDS.2142, Aeromonas_caviae_FDAARGOS_72__.RAST.CDS.3802, Aeromonas_caviae_FDAARGOS_72__.RAST.CDS.288, Aeromonas_caviae_FDAARGOS_72__.RAST.CDS.3784, Aeromonas_caviae_FDAARGOS_72__.RAST.CDS.1053, Aeromonas_caviae_FDAARGOS_72__.RAST.CDS.3816, Aeromonas_caviae_FDAARGOS_72__.RAST.CDS.3829